Galactose metabolism in Haemonchus contortus
Subsystem of Haecon_GEMv04 (haecon-GEM), a genome-scale metabolic model of Haemonchus contortus. It holds 17 reactions and 20 genes.

- ATP + galactose => ADP + alpha-D-galactose-1-phosphate + H+ in the cytosol. MAR04130 (EC 2.7.1.6), encoded by V3C99_004397 or V3C99_018926.
- glucose-1-phosphate + UDP-galactose <=> alpha-D-galactose-1-phosphate + UDP-glucose in the cytosol. UDP-glucose:alpha-D-galactose-1-phosphate uridylyltransferase (EC 2.7.7.12), encoded by V3C99_002881.
- alpha-D-galactose-1-phosphate + H+ + UTP => PPi + UDP-galactose in the cytosol. UTP:alpha-D-galactose-1-phosphate uridylyltransferase (EC 2.7.7.12), encoded by V3C99_002881.
- UDP-galactose <=> UDP-glucose in the cytosol. UDP-glucose 4-epimerase (EC 5.1.3.2), encoded by V3C99_004030. PMID 191453, 845161.
- galactose-1-phosphate + UDP-glucose => glucose-1-phosphate + UDP-galactose in the cytosol. UDP-glucose:alpha-D-galactose-1-phosphate uridylyltransferase (EC 2.7.7.12), encoded by V3C99_002881. PMID 10993714.
- glucose-1-phosphate + H+ + UTP => PPi + UDP-glucose in the cytosol. UTP:alpha-D-glucose-1-phosphate uridylyltransferase (EC 2.7.7.9), encoded by V3C99_000456. PMID 223665, 4433565, 4436332, 6318818, 6320876, 8612650.
- ATP + galactose => ADP + galactose-1-phosphate + H+ in the cytosol. ATP:alpha-D-galactose 1-phosphotransferase (EC 2.7.1.6), encoded by V3C99_004397 or V3C99_018926. PMID 8908517.
- H2O + lactose => galactose + glucose in the extracellular. Lactose galactohydrolase (EC 3.2.1.23, 3.2.1.108), encoded by V3C99_008085 and V3C99_017083. PMID 6786877.
- 3-keto-beta-D-galactose + glucose <=> 3-ketolactose + H2O in the extracellular. 3-Ketolactose galactohydrolase (EC 3.2.1.23), encoded by V3C99_008085 and V3C99_017083. PMID 3109378.
- lactose + NAD+ <=> 3-ketolactose + H+ + NADH in the extracellular. Lactose:(acceptor) 3-oxidoreductase (EC 1.1.99.13), no gene assigned.
- galactosylglycerol + H2O => galactose + glycerol in the extracellular. Galactosylglycerol galactohydrolase (EC 3.2.1.22, 3.2.1.23), encoded by V3C99_008085 or V3C99_010796 or V3C99_019109. PMID 3569296.
- glucose + UDP-galactose => H+ + lactose + UDP in the Golgi apparatus. UDP-alpha-D-galactose:D-glucose 4-beta-D-galactosyltransferase (EC 2.4.1.22), encoded by V3C99_016014 or V3C99_016015.
- D-tagatose-6-phosphate <=> DHAP + glyceraldehyde in the cytosol. MAR08762 (EC 4.1.2.13), encoded by V3C99_002102 or V3C99_002103 or V3C99_002104 or V3C99_002108 or V3C99_002428. PMID 33715524.
- D-Tagatose 1-Phosphate <=> DHAP + glyceraldehyde in the cytosol. D-Tagatose 1-Phosphate D-Glyceraldehyde-3-Phosphate-Lyase (EC 4.1.2.13), encoded by V3C99_002102 or V3C99_002103 or V3C99_002104 or V3C99_002108 or V3C99_002428. PMID 33715524.
- galactose + H+ + NADPH <=> galactitol + NADP+ in the cytosol. galactitol:NADP+ 1-oxidoreductase (EC 1.1.1.21), encoded by V3C99_000626 or V3C99_006736 or V3C99_007720.
- galactose => beta-D-galactose in the nucleus. MAR20033 (EC 5.1.3.3), encoded by V3C99_013794.
- galactose => beta-D-galactose in the cytosol. MAR20034 (EC 5.1.3.3), encoded by V3C99_013794.